# Histidine metabolism - Esox lucius (northern pike)
KEGG pathway els00340
Organism: Esox lucius (northern pike) (Eukaryotes > Animals > Fishes > other Teleostei)
Derived from the reference map by orthology, which does not show that the pathway is active here.
Class: Metabolism > Amino acid metabolism

## Histidine degradation, histidine => N-formiminoglutamate => glutamate (module M00045, complete in this genome)
1) L-Histidine => Urocanate. L-Histidine <=> Urocanate + Ammonia (R01168, EC 4.3.1.3). Catalysed by histidine ammonia-lyase: 105020203, hal (105021812).
2) Urocanate => 4-Imidazolone-5-propanoate. 4-Imidazolone-5-propanoate <=> Urocanate + H2O (R02914, EC 4.2.1.49). Catalysed by urocanate hydratase: uroc1 (105017181).
3) 4-Imidazolone-5-propanoate => N-Formimino-L-glutamate. 4-Imidazolone-5-propanoate + H2O <=> N-Formimino-L-glutamate (R02288, EC 3.5.2.7). Catalysed by imidazolonepropionase: amdhd1 (105020275).
4) N-Formimino-L-glutamate => N-Formyl-L-glutamate. Reaction R02286. No gene is listed for this step.
5) N-Formyl-L-glutamate => L-Glutamate. Reaction R00525. No gene is listed for this step.
* Alternative to steps 4-5: N-Formimino-L-glutamate <=> L-Glutamate. 5-Formiminotetrahydrofolate + L-Glutamate <=> Tetrahydrofolate + N-Formimino-L-glutamate (R02287, EC 2.1.2.5). Catalysed by glutamate formiminotransferase / formiminotetrahydrofolate cyclodeaminase: ftcd (105022525).

## Further reactions
* N(pi)-Methyl-L-histidine => beta-Alanyl-N(pi)-methyl-L-histidine. ATP + N(pi)-Methyl-L-histidine + beta-Alanine <=> ADP + Orthophosphate + beta-Alanyl-N(pi)-methyl-L-histidine (R03286, EC 6.3.2.11). Catalysed by carnosine synthase: carns1 (105025204).
* beta-Alanyl-N(pi)-methyl-L-histidine => N(pi)-Methyl-L-histidine. beta-Alanyl-N(pi)-methyl-L-histidine + H2O <=> beta-Alanine + N(pi)-Methyl-L-histidine (R03288, EC 3.4.13.20). Catalysed by beta-Ala-His dipeptidase: 105019194.
* Imidazole-4-acetaldehyde => Imidazole-4-acetate. Imidazole-4-acetaldehyde + NAD+ + H2O <=> Imidazole-4-acetate + NADH + H+ (R04065, EC 1.2.1.3). Catalysed by aldehyde dehydrogenase (NAD+): 105012201, 105012931, aldh2 (105019148), aldh3a2b (105027517), aldh16a1 (105031445); aldehyde dehydrogenase family 9 member A1: aldh9a1b (105021913), aldh9a1 (105030670); aldehyde dehydrogenase family 7 member A1: aldh7a1 (105021749).
* N-Formyl-L-aspartate => L-Aspartate. N-Formyl-L-aspartate + H2O <=> Formate + L-Aspartate (R00526, EC 3.5.1.15). Catalysed by aspartoacylase: aspa (105010987).
* L-Histidine => Carnosine. ATP + L-Histidine + beta-Alanine <=> ADP + Orthophosphate + Carnosine (R01164, EC 6.3.2.11). Catalysed by carnosine synthase: carns1.
* Carnosine => L-Histidine. Carnosine + H2O <=> beta-Alanine + L-Histidine (R01166, EC 3.4.13.18, 3.4.13.20). Catalysed by beta-Ala-His dipeptidase: 105019194; cytosolic nonspecific dipeptidase: cndp2 (105012659), 105019195.
* L-Histidine => Histamine. L-Histidine <=> Histamine + CO2 (R01167, EC 4.1.1.22). Catalysed by histidine decarboxylase: hdc (105025343).
* Histamine => Imidazole-4-acetaldehyde. Histamine + Oxygen + H2O <=> Imidazole-4-acetaldehyde + Ammonia + Hydrogen peroxide (R02150, EC 1.4.3.22). Catalysed by diamine oxidase: aoc1 (105019484).
* N-Methylhistamine => Methylimidazole acetaldehyde. N-Methylhistamine + H2O + Oxygen <=> Methylimidazole acetaldehyde + Ammonia + Hydrogen peroxide (R04674, EC 1.4.3.22, 1.4.3.4). Catalysed by monoamine oxidase: maoa (105021930), si:ch211-127i16.2 (105024174); diamine oxidase: aoc1.
* Methylimidazole acetaldehyde => Methylimidazoleacetic acid. Methylimidazole acetaldehyde + NAD+ + H2O <=> Methylimidazoleacetic acid + NADH + H+ (R04996, EC 1.2.1.5). Catalysed by aldehyde dehydrogenase (NAD(P)+): aldh3b1 (105030765).
* Carnosine => beta-Alanyl-N(pi)-methyl-L-histidine. S-Adenosyl-L-methionine + Carnosine <=> S-Adenosyl-L-homocysteine + beta-Alanyl-N(pi)-methyl-L-histidine (R02144, EC 2.1.1.22). Catalysed by carnosine N-methyltransferase: carnmt1 (105014474).

## Modules complete in this genome
* Histidine degradation, histidine => N-formiminoglutamate => glutamate (M00045)
